Anaplerotic Reactions in Bradyrhizobium erythrophlei MT12
Subsystem of EMBL GEMs Bradyrhizobium erythrophlei MT12, a genome-scale metabolic model of Bradyrhizobium erythrophlei MT12. It holds 8 reactions and 10 genes.
The model file names no subsystems; reactions are grouped by the subsystem or pathway that their identifiers have in BiGG, VMH, KEGG or MetaCyc, so a group may be only a fragment of its pathway.

reaction | equation | compartment | EC | gene rule | PMID
Isocitrate lyase | Isocitrate -> Glyoxylate + Succinate | cytosol | 4.1.3.1 | WP_092124626.1 | -
Malate synthase | Acetyl-CoA + Glyoxylate + H2O -> CoA + H+ + L-Malate | cytosol | 2.3.3.9 | WP_092118912.1 | -
Malic enzyme (NAD) | L-Malate + NAD+ -> CO2 + NADH + Pyruvate | cytosol | 1.1.1.39 | WP_092115488.1 | -
Malic enzyme (NADP) | L-Malate + NADP+ -> CO2 + NADPH + Pyruvate | cytosol | 1.1.1.40 | WP_092113525.1 | -
Inorganic diphosphatase | H2O + Diphosphate -> H+ + 2 Phosphate | cytosol | 3.6.1.1 | WP_092113181.1 or WP_092113995.1 or WP_092117681.1 or WP_092121280.1 | -
Inorganic triphosphatase | H2O + Inorganic triphosphate -> H+ + Phosphate + Diphosphate | cytosol | 3.6.1.25 | WP_092113181.1 or WP_092113995.1 | -
Phosphoenolpyruvate carboxylase | CO2 + H2O + Phosphoenolpyruvate -> H+ + Oxaloacetate + Phosphate | cytosol | 4.1.1.31 | WP_092125073.1 | -
Phosphoenolpyruvate carboxykinase | ATP + Oxaloacetate -> ADP + CO2 + Phosphoenolpyruvate | cytosol | 4.1.1.49 | WP_092122870.1 | -

Genes: WP_092124626.1, WP_092118912.1, WP_092115488.1, WP_092113525.1, WP_092113181.1, WP_092113995.1, WP_092117681.1, WP_092121280.1, WP_092125073.1, WP_092122870.1